Pathway: Citrate cycle (TCA cycle) - Ferruginibacter lapsinanis
KEGG pathway flp00020
Organism: Ferruginibacter lapsinanis (Prokaryotes > Bacteria > Bacteroidota > Ferruginibacter)
Projected from a reference pathway through KEGG orthologs, so not all of it need apply to this organism.
Only part of this genome's gene assignments is listed here.
Class: Metabolism > Carbohydrate metabolism

Citrate cycle (TCA cycle, Krebs cycle) (module M00009, complete in this genome)
1) Acetyl-CoA + Oxaloacetate <=> Citrate. Citrate + CoA <=> Acetyl-CoA + H2O + Oxaloacetate (R00351, EC 2.3.3.1). Catalysed by citrate synthase: LK994_01115.
2) Citrate <=> Isocitrate. Citrate <=> cis-Aconitate + H2O (R01325, EC 4.2.1.3). Catalysed by aconitate hydratase A / 2-methylisocitrate dehydratase: LK994_00390. Then: Isocitrate <=> cis-Aconitate + H2O (R01900, EC 4.2.1.3). Catalysed by aconitate hydratase A / 2-methylisocitrate dehydratase: LK994_00390. Alternatively: Citrate <=> Isocitrate (R01324, EC 4.2.1.3). Catalysed by aconitate hydratase A / 2-methylisocitrate dehydratase: LK994_00390.
3) Isocitrate => 2-Oxoglutarate. Isocitrate + NADP+ <=> Oxalosuccinate + NADPH + H+ (R01899, EC 1.1.1.42). Catalysed by isocitrate dehydrogenase: LK994_06995. Then: Oxalosuccinate <=> 2-Oxoglutarate + CO2 (R00268, EC 1.1.1.42). Catalysed by isocitrate dehydrogenase: LK994_06995. Alternatively: Isocitrate + NADP+ <=> 2-Oxoglutarate + CO2 + NADPH + H+ (R00267, EC 1.1.1.42). Catalysed by isocitrate dehydrogenase: LK994_06995.
4) 2-Oxoglutarate + Enzyme N6-(lipoyl)lysine => [Dihydrolipoyllysine-residue succinyltransferase] S-succinyldihydrolipoyllysine. 2-Oxoglutarate + Thiamin diphosphate <=> 3-Carboxy-1-hydroxypropyl-ThPP + CO2 (R00621, EC 1.2.4.2). Catalysed by 2-oxoglutarate dehydrogenase E1 component: LK994_01805. Then: 3-Carboxy-1-hydroxypropyl-ThPP + Enzyme N6-(lipoyl)lysine <=> [Dihydrolipoyllysine-residue succinyltransferase] S-succinyldihydrolipoyllysine + Thiamin diphosphate (R03316, EC 1.2.4.2). Catalysed by 2-oxoglutarate dehydrogenase E1 component: LK994_01805. Alternatively: 2-Oxoglutarate + Enzyme N6-(lipoyl)lysine <=> [Dihydrolipoyllysine-residue succinyltransferase] S-succinyldihydrolipoyllysine + CO2 (R01700, EC 1.2.4.2). Catalysed by 2-oxoglutarate dehydrogenase E1 component: LK994_01805.
5) [Dihydrolipoyllysine-residue succinyltransferase] S-succinyldihydrolipoyllysine <=> Succinyl-CoA + Enzyme N6-(dihydrolipoyl)lysine. Succinyl-CoA + Enzyme N6-(dihydrolipoyl)lysine <=> CoA + [Dihydrolipoyllysine-residue succinyltransferase] S-succinyldihydrolipoyllysine (R02570, EC 2.3.1.61). Catalysed by 2-oxoglutarate dehydrogenase E2 component (dihydrolipoamide succinyltransferase): odhB (LK994_01820), LK994_08150.
6) Enzyme N6-(dihydrolipoyl)lysine <=> Enzyme N6-(lipoyl)lysine. Enzyme N6-(dihydrolipoyl)lysine + NAD+ <=> Enzyme N6-(lipoyl)lysine + NADH + H+ (R07618, EC 1.8.1.4). Catalysed by dihydrolipoyl dehydrogenase: lpdA (LK994_09615).
- Alternative to steps 4-5: 2-Oxoglutarate <=> Succinyl-CoA. 2 Reduced ferredoxin + Succinyl-CoA + CO2 + 2 H+ <=> 2 Oxidized ferredoxin + 2-Oxoglutarate + CoA (R01197, EC 1.2.7.11, 1.2.7.3). Catalysed by 2-oxoglutarate/2-oxoacid ferredoxin oxidoreductase subunit alpha: LK994_06210; 2-oxoglutarate/2-oxoacid ferredoxin oxidoreductase subunit beta: LK994_04180.
7) Succinyl-CoA <=> Succinate. ATP + Succinate + CoA <=> ADP + Orthophosphate + Succinyl-CoA (R00405, EC 6.2.1.5). Catalysed by succinyl-CoA synthetase alpha subunit: sucD (LK994_07405); succinyl-CoA synthetase beta subunit: sucC (LK994_13765).
8) Succinate <=> Fumarate. Quinone + Succinate <=> Hydroquinone + Fumarate (R02164, EC 1.3.5.1). Catalysed by succinate dehydrogenase flavoprotein subunit: LK994_08970; succinate dehydrogenase iron-sulfur subunit: LK994_08960; succinate dehydrogenase cytochrome b subunit: LK994_08975.
9) Fumarate <=> (S)-Malate. (S)-Malate <=> Fumarate + H2O (R01082, EC 4.2.1.2). Catalysed by fumarate hydratase, class II: fumC (LK994_06890).
10) (S)-Malate <=> Oxaloacetate. (S)-Malate + NAD+ <=> Oxaloacetate + NADH + H+ (R00342, EC 1.1.1.37). Catalysed by malate dehydrogenase: mdh (LK994_09995).

Pyruvate oxidation, pyruvate => acetyl-CoA (module M00307, complete in this genome)
1) Pyruvate + Thiamin diphosphate => 2-(alpha-Hydroxyethyl)thiamine diphosphate. Pyruvate + Thiamin diphosphate <=> 2-(alpha-Hydroxyethyl)thiamine diphosphate + CO2 (R00014, EC 1.2.4.1). Catalysed by pyruvate dehydrogenase E1 component subunit alpha: pdhA (LK994_12250); pyruvate dehydrogenase E1 component subunit beta: LK994_11585.
2) 2-(alpha-Hydroxyethyl)thiamine diphosphate + Enzyme N6-(lipoyl)lysine <=> [Dihydrolipoyllysine-residue acetyltransferase] S-acetyldihydrolipoyllysine + Thiamin diphosphate (R03270, EC 1.2.4.1). Catalysed by pyruvate dehydrogenase E1 component subunit alpha: pdhA; pyruvate dehydrogenase E1 component subunit beta: LK994_11585.
3) [Dihydrolipoyllysine-residue acetyltransferase] S-acetyldihydrolipoyllysine <=> Acetyl-CoA + Enzyme N6-(dihydrolipoyl)lysine. Acetyl-CoA + Enzyme N6-(dihydrolipoyl)lysine <=> CoA + [Dihydrolipoyllysine-residue acetyltransferase] S-acetyldihydrolipoyllysine (R02569, EC 2.3.1.12). Catalysed by pyruvate dehydrogenase E2 component (dihydrolipoyllysine-residue acetyltransferase): LK994_02450.
- Alternative to steps 1-3: Pyruvate => Acetyl-CoA. Pyruvate + CoA + NAD+ <=> Acetyl-CoA + CO2 + NADH + H+ (R00209, EC 1.2.1.104). Catalysed by pyruvate dehydrogenase E1 component subunit alpha: pdhA; pyruvate dehydrogenase E1 component subunit beta: LK994_11585; dihydrolipoyl dehydrogenase: lpdA; pyruvate dehydrogenase E2 component (dihydrolipoyllysine-residue acetyltransferase): LK994_02450. Alternatively: 2 Reduced ferredoxin + Acetyl-CoA + CO2 + 2 H+ <=> 2 Oxidized ferredoxin + Pyruvate + CoA (R01196, EC 1.2.7.1, 1.2.7.11). Catalysed by 2-oxoglutarate/2-oxoacid ferredoxin oxidoreductase subunit alpha: LK994_06210; 2-oxoglutarate/2-oxoacid ferredoxin oxidoreductase subunit beta: LK994_04180; pyruvate-ferredoxin/flavodoxin oxidoreductase: nifJ (LK994_03890). Alternatively: Pyruvate + CoA + Oxidized flavodoxin <=> Acetyl-CoA + CO2 + Reduced flavodoxin (R10866, EC 1.2.8.1). Catalysed by pyruvate-ferredoxin/flavodoxin oxidoreductase: nifJ.
4) Enzyme N6-(dihydrolipoyl)lysine <=> Enzyme N6-(lipoyl)lysine. Reaction R07618 (lpdA), as in step 6 of module M00009.

Further reactions
- Oxaloacetate => Phosphoenolpyruvate. GTP + Oxaloacetate <=> GDP + Phosphoenolpyruvate + CO2 (R00431, EC 4.1.1.32). Catalysed by phosphoenolpyruvate carboxykinase (GTP): LK994_08625.
- Oxaloacetate => Phosphoenolpyruvate. ITP + Oxaloacetate <=> IDP + Phosphoenolpyruvate + CO2 (R00726, EC 4.1.1.32). Catalysed by phosphoenolpyruvate carboxykinase (GTP): LK994_08625.

Modules complete in this genome
- Citrate cycle, first carbon oxidation, oxaloacetate => 2-oxoglutarate (M00010)
- Citrate cycle, second carbon oxidation, 2-oxoglutarate => oxaloacetate (M00011)
- Gluconeogenesis, oxaloacetate => fructose-6P (M00003)
- Citrate cycle (TCA cycle, Krebs cycle) (M00009)
- Pyruvate oxidation, pyruvate => acetyl-CoA (M00307)
